Fructose and mannose metabolism - Luteibacter anthropi
KEGG pathway lanh00051
Organism: Luteibacter anthropi (Prokaryotes > Bacteria > other Gammaproteobacteria > Luteibacter)
The steps and any description are KEGG's general ones. This genome's genes are matched to them by orthology.
Class: Metabolism > Carbohydrate metabolism

GDP-Man biosynthesis, Fru-6P => GDP-Man (module M01000, complete in this genome)
1) D-Fructose 6-phosphate <=> D-Mannose 6-phosphate. D-Mannose 6-phosphate <=> D-Fructose 6-phosphate (R00772, EC 5.3.1.8). Catalysed by mannose-1-phosphate guanylyltransferase / mannose-6-phosphate isomerase: KR767_02930.
2) D-Mannose 6-phosphate <=> D-Mannose 1-phosphate (R01818, EC 5.4.2.8). Catalysed by phosphomannomutase / phosphoglucomutase: KR767_02890, KR767_05845.
3) D-Mannose 1-phosphate => GDP-mannose. GTP + D-Mannose 1-phosphate <=> Diphosphate + GDP-mannose (R00885, EC 2.7.7.13). Catalysed by mannose-1-phosphate guanylyltransferase / mannose-6-phosphate isomerase: KR767_02930.

GDP-6-deoxy-Tal biosynthesis, GDP-Man => GDP-6-deoxy-Tal (module M01019, complete in this genome)
1) GDP-mannose => GDP-4-dehydro-6-deoxy-D-mannose. GDP-mannose <=> GDP-4-dehydro-6-deoxy-D-mannose + H2O (R00888, EC 4.2.1.47). Catalysed by GDPmannose 4,6-dehydratase: gmd (KR767_02900).
2) GDP-4-dehydro-6-deoxy-D-mannose => GDP-6-deoxy-D-talose. GDP-6-deoxy-D-talose + NAD+ <=> GDP-4-dehydro-6-deoxy-D-mannose + NADH + H+ (R03396, EC 1.1.1.135). Catalysed by GDP-6-deoxy-D-talose 4-dehydrogenase: KR767_02895. Alternatively: GDP-6-deoxy-D-talose + NADP+ <=> GDP-4-dehydro-6-deoxy-D-mannose + NADPH + H+ (R03398, EC 1.1.1.135). Catalysed by GDP-6-deoxy-D-talose 4-dehydrogenase: KR767_02895.

Further reactions
D-Fructose => D-Fructose 6-phosphate. ATP + D-Fructose <=> ADP + D-Fructose 6-phosphate (R00760, EC 2.7.1.4). Catalysed by fructokinase: KR767_10740.
D-Fructose 6-phosphate => D-Fructose 1,6-bisphosphate. ATP + D-Fructose 6-phosphate <=> ADP + D-Fructose 1,6-bisphosphate (R00756, EC 2.7.1.11). Catalysed by ATP-dependent phosphofructokinase / diphosphate-dependent phosphofructokinase: KR767_04020.
D-Fructose 1,6-bisphosphate => D-Fructose 6-phosphate. D-Fructose 1,6-bisphosphate + H2O <=> D-Fructose 6-phosphate + Orthophosphate (R00762, EC 3.1.3.11). Catalysed by fructose-1,6-bisphosphatase I: KR767_06385.
D-Fructose 6-phosphate <=> D-Fructose 1,6-bisphosphate. Diphosphate + D-Fructose 6-phosphate <=> Orthophosphate + D-Fructose 1,6-bisphosphate (R00764, EC 2.7.1.90). Catalysed by ATP-dependent phosphofructokinase / diphosphate-dependent phosphofructokinase: KR767_04020.
D-Fructose 1,6-bisphosphate <=> D-Glyceraldehyde 3-phosphate. D-Fructose 1,6-bisphosphate <=> Glycerone phosphate + D-Glyceraldehyde 3-phosphate (R01068, EC 4.1.2.13). Catalysed by fructose-bisphosphate aldolase, class I: KR767_03030; fructose-bisphosphate aldolase, class I: KR767_13755.
D-Glyceraldehyde 3-phosphate <=> Glycerone phosphate (R01015, EC 5.3.1.1). Catalysed by triosephosphate isomerase (TIM): tpiA (KR767_20240).
D-Fructose 1-phosphate <=> Glycerone phosphate + D-Glyceraldehyde (R02568, EC 4.1.2.13). Catalysed by fructose-bisphosphate aldolase, class I: KR767_03030; fructose-bisphosphate aldolase, class I: KR767_13755.
D-Mannose => D-Mannose 6-phosphate. Protein N(pi)-phospho-L-histidine + D-Mannose <=> Protein histidine + D-Mannose 6-phosphate (R02630, EC 2.7.1.191). Catalysed by mannose PTS system EIIA component: KR767_02655.
alpha-D-Glucose <=> D-Fructose (R00878, EC 5.3.1.5). Catalysed by xylose isomerase: xylA (KR767_10285).
Mannitol <=> D-Fructose. Mannitol + NAD+ <=> D-Fructose + NADH + H+ (R00868, EC 1.1.1.67). Catalysed by mannitol 2-dehydrogenase: KR767_05600.
D-Mannitol 1-phosphate <=> Mannitol. D-Mannitol 1-phosphate + H2O <=> Mannitol + Orthophosphate (R02167, EC 3.1.3.22). Catalysed by mannitol-1-/sugar-/sorbitol-6-phosphatase: KR767_12245.

Other genes on the map
KR767_10735: AGE family epimerase/isomerase [K29027; EC 5.3.1.7]

Modules complete in this genome
GDP-Man biosynthesis, Fru-6P => GDP-Man (M01000)
GDP-6-deoxy-Tal biosynthesis, GDP-Man => GDP-6-deoxy-Tal (M01019)
